Ascorbate and aldarate metabolism - Bradyrhizobium elkanii
KEGG pathway bel00053
Organism: Bradyrhizobium elkanii (Prokaryotes > Bacteria > Alphaproteobacteria > Bradyrhizobium)
Projected from a reference pathway through KEGG orthologs, so not all of it need apply to this organism.
Class: Metabolism > Carbohydrate metabolism

## UDP-GlcA/GalA biosynthesis, UDP-Glc => UDP-GlcA => UDP-GalA (module M00999, complete in this genome)
1) UDP-glucose => UDP-glucuronate. UDP-glucose + H2O + 2 NAD+ <=> UDP-glucuronate + 2 NADH + 2 H+ (R00286, EC 1.1.1.22). Catalysed by UDPglucose 6-dehydrogenase: ugd (BE61_68860).
2) UDP-glucuronate <=> UDP-D-galacturonate (R01385, EC 5.1.3.6). Catalysed by UDP-glucuronate 4-epimerase: lspL (BE61_40450), lspL (BE61_69300).

## Further reactions
* L-Gulonate <=> L-Gulono-1,4-lactone. L-Gulono-1,4-lactone + H2O <=> L-Gulonate (R02933, EC 3.1.1.17). Catalysed by gluconolactonase: BE61_28320, BE61_29470, BE61_30350, BE61_70880, BE61_72070, BE61_72240.
* L-Galactose => L-Galactono-1,4-lactone. L-Galactose + NAD+ <=> L-Galactono-1,4-lactone + NADH + H+ (R07675, EC 1.1.1.122). Catalysed by D-threo-aldose 1-dehydrogenase: BE61_28230.
* D-Glucuronolactone <=> D-Glucarate. D-Glucuronolactone + NAD+ + 2 H2O <=> D-Glucarate + NADH + H+ (R02957, EC 1.2.1.3). Catalysed by aldehyde dehydrogenase (NAD+): BE61_72080, betB (BE61_72220), BE61_84280.
* D-Glucarate <=> 5-Dehydro-4-deoxy-D-glucarate. D-Glucarate <=> 5-Dehydro-4-deoxy-D-glucarate + H2O (R02752, EC 4.2.1.40). Catalysed by glucarate dehydratase: gudD (BE61_28900).
* 5-Dehydro-4-deoxy-D-glucarate <=> 2,5-Dioxopentanoate. 5-Dehydro-4-deoxy-D-glucarate <=> 2,5-Dioxopentanoate + H2O + CO2 (R02279, EC 4.2.1.41). Catalysed by 5-dehydro-4-deoxyglucarate dehydratase: BE61_28910.
* 2,5-Dioxopentanoate <=> 2-Oxoglutarate. 2,5-Dioxopentanoate + NADP+ + H2O <=> 2-Oxoglutarate + NADPH + H+ (R00264, EC 1.2.1.3). Catalysed by aldehyde dehydrogenase (NAD+): BE61_72080, betB, BE61_84280.
* 5-Dehydro-4-deoxy-D-glucarate <=> 2-Hydroxy-3-oxopropanoate + Pyruvate. 5-Dehydro-4-deoxy-D-glucarate <=> Pyruvate + 2-Hydroxy-3-oxopropanoate (R02754, EC 4.1.2.20). Catalysed by 2-dehydro-3-deoxyglucarate aldolase: BE61_31290.
* 2-Hydroxy-3-oxopropanoate + Pyruvate <=> 2-Dehydro-3-deoxy-D-glucarate (R03277, EC 4.1.2.20). Catalysed by 2-dehydro-3-deoxyglucarate aldolase: BE61_31290.
* D-Glucarate <=> 2-Dehydro-3-deoxy-D-glucarate. D-Glucarate <=> 2-Dehydro-3-deoxy-D-glucarate + H2O (R08056, EC 4.2.1.40). Catalysed by glucarate dehydratase: gudD.
* 2-Dehydro-3-deoxy-L-arabinonate <=> 2,5-Dioxopentanoate. 2-Dehydro-3-deoxy-L-arabinonate <=> 2,5-Dioxopentanoate + H2O (R02278, EC 4.2.1.43). Catalysed by 2-keto-3-deoxy-L-arabinonate dehydratase: dapA (BE61_14750).
* D-Galacturonate => D-Galactaro-1,5-lactone. D-Galacturonate + NAD+ <=> D-Galactaro-1,5-lactone + NADH + H+ (R10841, EC 1.1.1.203). Catalysed by uronate dehydrogenase: BE61_72060.
* D-Galactarate <=> 5-Dehydro-4-deoxy-D-glucarate. D-Galactarate <=> 5-Dehydro-4-deoxy-D-glucarate + H2O (R05608, EC 4.2.1.42). Catalysed by galactarate dehydratase: garD (BE61_28880).

## Compounds on the reference map, across all species
Pyruvate; 2-Oxoglutarate; UDP-glucose; Ascorbate; GDP-mannose; myo-Inositol; UDP-glucuronate; D-Glucuronate; D-Arabinose; D-Xylulose 5-phosphate; L-Arabinose; D-Galacturonate; 2,5-Dioxopentanoate; L-Arabinonate; D-Tagaturonate; UDP-D-galacturonate; 3-Dehydro-L-gulonate; D-Arabinono-1,4-lactone; 5-Dehydro-4-deoxy-D-glucarate; 2-Dehydro-3-deoxy-L-arabinonate; L-Gulonate; D-Glucarate; D-Arabinonate; D-Galactarate; L-Gulono-1,4-lactone; Monodehydroascorbate; L-Ribulose 5-phosphate; L-Arabinono-1,4-lactone; L-Galactono-1,4-lactone; 2-Hydroxy-3-oxopropanoate; Threonate; L-Galactose; GDP-L-galactose; D-Glucuronolactone; beta-D-Glucuronoside; 3-Dehydro-L-threonate; L-xylo-Hexulonolactone; L-Xylulose 5-phosphate; 2-Dehydro-3-deoxy-D-xylonate; 2-Dehydro-3-deoxy-D-glucarate; 1-Phospho-alpha-D-galacturonate; (4R,5S)-4,5,6-Trihydroxy-2,3-dioxohexanoate; D-Glucuronate 1-phosphate; L-Xylonate; L-Lyxonate; Dehydroascorbate; Dehydro-D-arabinono-1,4-lactone; 3-Dehydro-L-gulonate 6-phosphate; L-Gulose; L-Gulose 1-phosphate; GDP-L-gulose; beta-L-Galactose 1-phosphate; L-Galactonate; L-Ascorbate 6-phosphate; D-Galactaro-1,5-lactone; D-Galactaro-1,4-lactone; L-Galactono-1,5-lactone

## Modules complete in this genome
* UDP-GlcA/GalA biosynthesis, UDP-Glc => UDP-GlcA => UDP-GalA (M00999)

## Related pathways
* Citrate cycle (TCA cycle); Pentose and glucuronate interconversions; Fructose and mannose metabolism; Amino sugar and nucleotide sugar metabolism; Glyoxylate and dicarboxylate metabolism
